Solute transport (part 2 of 2)
Digitaria exilis, MapMan bin assignment (PLAZA 5.0)

Identifier: 24
Child terms with annotated genes: Solute transport > primary active transport (341); Solute transport > carrier-mediated transport (1819); Solute transport > channels (298); Solute transport > porins (25)

Solute transport > carrier-mediated transport, continued:
Dexi9A01G0040700, Dexi1B01G0020680, Dexi1B01G0000410, Dexi2B01G0009850, Dexi1A01G0024450, Dexi5B01G0004280, Dexi5B01G0017690, Dexi5A01G0031050, Dexi4B01G0022560, Dexi6B01G0015130, Dexi4A01G0016300, Dexi4A01G0009840, Dexi7B01G0015770, Dexi3B01G0037480, Dexi7B01G0015030, Dexi7A01G0017540, Dexi9A01G0044340, Dexi9A01G0017610, Dexi2A01G0010820, Dexi1B01G0007630, Dexi3B01G0024660, Dexi2A01G0016260, Dexi2B01G0014530, Dexi6A01G0012450, Dexi9B01G0025590,
Dexi1A01G0026060, Dexi3A01G0022950, Dexi6A01G0006860, Dexi1A01G0002880, Dexi4B01G0019210, Dexi2A01G0029970, Dexi1B01G0023330, Dexi1B01G0024240, Dexi5A01G0027740, Dexi9B01G0008180, Dexi6A01G0011610, Dexi9B01G0002730, Dexi5A01G0017130, Dexi8A01G0005520, Dexi3B01G0021760, Dexi3B01G0002850, Dexi5B01G0030920, Dexi9A01G0028980, Dexi6A01G0010460, Dexi9A01G0017490, Dexi1A01G0001020, Dexi2B01G0027230, Dexi3A01G0000030, Dexi4B01G0002530, Dexi5B01G0031280,
Dexi5B01G0004860, Dexi8A01G0013880, Dexi3A01G0010170, Dexi1A01G0028120, DexiUA01G0011280, Dexi5B01G0019420, Dexi5A01G0029890, Dexi2B01G0019010, Dexi3A01G0010060, Dexi4B01G0004960, Dexi9A01G0043110, Dexi5A01G0027760, Dexi7A01G0019920, Dexi3A01G0029660, Dexi2B01G0015870, Dexi2B01G0012810, Dexi4B01G0011580, Dexi1A01G0032110, Dexi5A01G0004230, Dexi7A01G0004650, Dexi4B01G0018020, Dexi2B01G0028890, Dexi9A01G0047010, Dexi7B01G0011630, Dexi3B01G0008260,
Dexi7A01G0003670, Dexi6B01G0011300, Dexi2A01G0031350, Dexi6B01G0006260, Dexi5A01G0014550, Dexi6A01G0010880, Dexi2A01G0000510, Dexi5A01G0031000, Dexi5B01G0027920, Dexi5B01G0030230, DexiUA01G0023070, Dexi7B01G0013000, Dexi9A01G0042510, Dexi8B01G0008800, Dexi5B01G0011040, Dexi5B01G0017780, Dexi8A01G0009570, Dexi2A01G0019440, Dexi2B01G0006740, Dexi7A01G0007990, Dexi8B01G0006910, Dexi9B01G0019960, Dexi6B01G0002300, Dexi2A01G0024370, Dexi7A01G0004000,
Dexi7A01G0018650, Dexi3A01G0035610, Dexi1B01G0024930, Dexi4A01G0023050, Dexi2A01G0036420, Dexi9A01G0027650, Dexi3A01G0022220, Dexi4B01G0000430, Dexi1B01G0016810, Dexi6B01G0009510, Dexi3B01G0030860, Dexi9B01G0021300, Dexi4B01G0004190, Dexi9B01G0023330, Dexi4A01G0016710, Dexi7A01G0013130, Dexi7B01G0023520, Dexi6A01G0016070, Dexi3B01G0006860, Dexi3A01G0007360, Dexi9A01G0027120, Dexi6A01G0010470, Dexi9B01G0021830, Dexi2B01G0018990, Dexi1B01G0010070,
Dexi9B01G0021540, DexiUA01G0016920, Dexi5A01G0037920, Dexi9B01G0001630, Dexi5B01G0000330, Dexi9B01G0032530, Dexi6B01G0004270, Dexi2B01G0021010, Dexi9A01G0032640, Dexi1A01G0018470, Dexi1A01G0007390, Dexi1B01G0008530, Dexi2A01G0017880, Dexi5B01G0019430, Dexi1B01G0000910, Dexi7B01G0005240, Dexi9A01G0014110, Dexi9B01G0041030, Dexi7B01G0009330, Dexi9A01G0029390, Dexi9A01G0008440, Dexi6A01G0019560, Dexi9B01G0025400, DexiUA01G0002470, Dexi1A01G0016150,
Dexi8A01G0007280, Dexi9A01G0021000, Dexi3B01G0032460, Dexi5B01G0038310, Dexi2B01G0021080, Dexi9A01G0048260, Dexi7A01G0001550, Dexi5A01G0032790, Dexi8A01G0018470, Dexi1B01G0027760, Dexi3B01G0024770, DexiUA01G0028110, Dexi9B01G0046320, Dexi1B01G0014760, Dexi5B01G0021780, Dexi3A01G0008220, Dexi9B01G0023170, Dexi9A01G0013310, Dexi7B01G0024000, Dexi5B01G0012520, Dexi1A01G0007070, Dexi6B01G0008210, Dexi3B01G0006380, Dexi3B01G0032410, Dexi6B01G0014310,
Dexi3B01G0007290, Dexi6B01G0010170, Dexi1B01G0030000, Dexi9B01G0020570, Dexi1A01G0012910, Dexi3A01G0021090, Dexi3A01G0031140, Dexi5A01G0033740, Dexi1B01G0012220, Dexi3A01G0030980, Dexi5A01G0012250, Dexi5A01G0033060, Dexi5B01G0031270, Dexi2A01G0037550, Dexi6A01G0020810, Dexi9B01G0039900, Dexi5B01G0038360, Dexi3A01G0008240, Dexi3B01G0001620, Dexi1A01G0011050, Dexi9A01G0047000, DexiUA01G0006030, Dexi9B01G0026580, Dexi5B01G0025560, Dexi5B01G0022000,
Dexi3B01G0008230, Dexi1A01G0023710, Dexi5A01G0009730, Dexi1B01G0007200, Dexi3A01G0004230, Dexi3A01G0000480, Dexi3B01G0023680, Dexi5A01G0024370, Dexi7A01G0019380, Dexi6B01G0004090, Dexi1A01G0025730, Dexi7A01G0008400, Dexi6A01G0001910, Dexi3B01G0010350, Dexi7A01G0016990, Dexi9B01G0047810, Dexi3A01G0023470, Dexi6B01G0005440, Dexi8B01G0003380, Dexi1A01G0001030, Dexi5B01G0036070, Dexi7A01G0014230, Dexi3B01G0010230, Dexi9B01G0034990, Dexi1B01G0017040,
Dexi3B01G0032440, Dexi9B01G0039890, Dexi1A01G0021220, Dexi3A01G0025550, Dexi9B01G0025410, Dexi7B01G0024700, Dexi3B01G0007600, Dexi9A01G0002550, Dexi2A01G0000380, Dexi3A01G0015190, DexiUA01G0012250, Dexi5B01G0034000, Dexi1B01G0009510, Dexi3A01G0016970, Dexi9A01G0027010, Dexi9B01G0021500, Dexi2B01G0015590, Dexi9B01G0015800, Dexi3A01G0029650, Dexi8A01G0006270, Dexi7B01G0016410, Dexi1A01G0003580, Dexi2B01G0016970, Dexi1B01G0028590, Dexi9A01G0044260,
Dexi2B01G0013970, Dexi6B01G0009040, Dexi5A01G0007780, Dexi5B01G0014770, Dexi1A01G0025660, Dexi1A01G0007300, Dexi6A01G0015720, Dexi8B01G0001920, Dexi7B01G0009310, Dexi3B01G0038580, Dexi1A01G0012260, Dexi3B01G0007280, Dexi7A01G0024140, Dexi8B01G0016880, Dexi9B01G0031470, Dexi2B01G0020190, Dexi9A01G0017530, Dexi3A01G0024070, Dexi2A01G0010860, Dexi1B01G0023060, DexiUA01G0026440, Dexi3B01G0015130, Dexi1A01G0024290, Dexi9A01G0040780, Dexi9B01G0046400,
Dexi1B01G0000950, Dexi7A01G0003990, Dexi9B01G0049430, Dexi5A01G0024810, Dexi9A01G0030030, Dexi2A01G0018080, Dexi9A01G0034360, Dexi2B01G0011160, Dexi5B01G0015150, Dexi9B01G0017200, Dexi5B01G0001220, Dexi4B01G0009470, Dexi4A01G0000470, DexiUA01G0008870, Dexi5B01G0024990, Dexi2A01G0000110, Dexi6B01G0004220, Dexi7A01G0008480, Dexi9B01G0042040, Dexi5B01G0024800, Dexi2B01G0020200, Dexi7A01G0008060, DexiUA01G0002060, Dexi3A01G0024030, DexiUA01G0007110,
Dexi2A01G0031290, Dexi5B01G0019860, Dexi7B01G0015110, Dexi1B01G0021630, Dexi9B01G0037330, Dexi4A01G0009110, Dexi2A01G0029950, Dexi5A01G0000310, Dexi5B01G0021740, Dexi9B01G0026030, Dexi2A01G0017520, DexiUA01G0007010, Dexi3B01G0035390, Dexi5B01G0031630, Dexi2B01G0016830, Dexi3B01G0023690, Dexi3B01G0004810, Dexi3A01G0031010, Dexi9A01G0034330, Dexi9B01G0017130, Dexi5A01G0034500, Dexi8B01G0016610, Dexi1A01G0025540, Dexi9A01G0040210, Dexi9A01G0026760,
Dexi3A01G0035600, Dexi9B01G0025290, Dexi8B01G0006720, Dexi3A01G0023990, Dexi9A01G0022350, DexiUA01G0017390, Dexi2A01G0018050, Dexi5A01G0024610, Dexi3A01G0030590, DexiUA01G0010450, Dexi4A01G0007690, Dexi9B01G0044600, Dexi6A01G0016750, Dexi1A01G0019080, Dexi1A01G0022530, Dexi7B01G0003190, Dexi2B01G0005090, Dexi2A01G0018040, DexiUA01G0018120, Dexi5B01G0007460, Dexi2B01G0023580, DexiUA01G0016650, Dexi9A01G0017430, DexiUA01G0020310, Dexi9A01G0038680,
Dexi2A01G0028450, Dexi8B01G0009210, Dexi8A01G0010270, Dexi3B01G0024180, Dexi5B01G0013510, Dexi9B01G0031410, Dexi3A01G0002200, Dexi4A01G0016050, Dexi5A01G0019660, Dexi2A01G0016550, Dexi6B01G0010110, Dexi6B01G0009170, Dexi9B01G0026660, Dexi6A01G0005850, Dexi5B01G0037770, Dexi9B01G0047830, Dexi9A01G0044350, Dexi5A01G0017820, Dexi7A01G0006850, Dexi2B01G0000090, Dexi2A01G0010460, Dexi2B01G0019930, Dexi3A01G0023480, Dexi5A01G0000990, Dexi1B01G0027280,
Dexi7B01G0008910, Dexi9B01G0013020, Dexi4A01G0015200, Dexi8A01G0009350, Dexi3A01G0008910, Dexi3B01G0004610, Dexi1B01G0014750, Dexi9B01G0033060, Dexi3B01G0023660, Dexi2B01G0026180, Dexi7A01G0012280, Dexi3B01G0008290, Dexi3B01G0011430, DexiUA01G0000300, Dexi2B01G0021260, Dexi6A01G0006820, Dexi2A01G0031360, Dexi3B01G0028280, Dexi2B01G0019130, Dexi3A01G0003040, Dexi3A01G0006090, Dexi8B01G0000390, DexiUA01G0009150, Dexi4B01G0000510, Dexi9A01G0034310,
Dexi1B01G0008010, Dexi8A01G0006160, Dexi5A01G0031930, Dexi2B01G0021000, Dexi3A01G0007350, Dexi7B01G0009920, Dexi9B01G0003850, Dexi5B01G0002140, DexiUA01G0023830, Dexi5B01G0027160, Dexi2B01G0006400, Dexi9A01G0038960, Dexi8B01G0009510, Dexi5A01G0013130, Dexi9A01G0003580, Dexi3B01G0006050, Dexi3A01G0027290, Dexi6B01G0018580, Dexi8B01G0014860, Dexi1B01G0003600, Dexi7B01G0004600, Dexi9B01G0015370, Dexi4B01G0000520, Dexi9B01G0018780, Dexi5B01G0013400,
Dexi4B01G0021960, Dexi3A01G0009160, DexiUA01G0009510, Dexi3A01G0026620, Dexi2A01G0020170, Dexi3A01G0000370, Dexi1A01G0007890, Dexi4B01G0013320, Dexi2B01G0024120, Dexi4B01G0019920, Dexi9B01G0028230, Dexi3B01G0015880, Dexi6B01G0020540, Dexi7B01G0005490, Dexi1A01G0012920, Dexi1B01G0007960, Dexi7B01G0002340, Dexi4B01G0001840, Dexi3B01G0024690, Dexi5A01G0033790, Dexi2B01G0030290, Dexi2B01G0025710, Dexi7A01G0017920, Dexi2B01G0007090, Dexi3B01G0022930,
Dexi5B01G0017520, Dexi5B01G0025410, Dexi1A01G0019760, Dexi4A01G0006420, Dexi5A01G0036830, Dexi3A01G0032580, Dexi5A01G0033720, Dexi4B01G0004380, Dexi1B01G0021430, Dexi2A01G0021310, Dexi5B01G0019760, DexiUA01G0026300, Dexi4A01G0013880, Dexi1B01G0007100, Dexi5A01G0002140, Dexi2B01G0018960, Dexi7B01G0009870, Dexi3B01G0021770, Dexi2A01G0024870, Dexi8A01G0000370, Dexi7B01G0011620, Dexi3A01G0021190, Dexi3A01G0002040, Dexi3A01G0035280, Dexi7A01G0014150,
Dexi9A01G0026400, Dexi7B01G0009300, Dexi5A01G0033050, DexiUA01G0002670, Dexi3B01G0019590, Dexi6A01G0019440, Dexi2B01G0024300, Dexi8B01G0014380, Dexi8A01G0016560, Dexi7B01G0007840, Dexi4B01G0004800, Dexi4B01G0013310, Dexi5B01G0036710, Dexi7A01G0018500, Dexi5B01G0033890, Dexi3B01G0032450, Dexi3A01G0021180, DexiUA01G0000990, Dexi7B01G0002320, Dexi2B01G0010160, Dexi9A01G0020970, Dexi3A01G0030990, Dexi7B01G0021920, Dexi5A01G0001190, Dexi4B01G0009720,
Dexi7A01G0021770, Dexi5A01G0000340, Dexi2A01G0018070, Dexi6B01G0016350, Dexi4A01G0018130, Dexi7B01G0022420, Dexi8A01G0010650, Dexi3A01G0001530, Dexi5A01G0000150, Dexi9B01G0032520, Dexi9A01G0037640, Dexi9B01G0017590, Dexi8B01G0001630, Dexi6A01G0007470, Dexi9B01G0040200, Dexi7A01G0010880, Dexi3A01G0020680, Dexi3B01G0013260, Dexi1B01G0002990, Dexi1A01G0023240, Dexi3A01G0030940, Dexi9A01G0017920, Dexi4B01G0000630, Dexi2B01G0019030, Dexi5A01G0031400,
Dexi7B01G0021540, Dexi3B01G0006030, Dexi1B01G0021670, Dexi4B01G0001560, Dexi5A01G0039840, Dexi8B01G0001840, Dexi7B01G0009280, Dexi9A01G0025360, Dexi3B01G0023030, Dexi5A01G0013210, Dexi4A01G0018220, Dexi7A01G0021360, Dexi9A01G0044770, DexiUA01G0023840, Dexi9B01G0047080, Dexi3B01G0038680, Dexi5B01G0039330, Dexi5B01G0008300, Dexi9B01G0044060, Dexi7A01G0010830, Dexi7B01G0002510, Dexi2A01G0005660, DexiUA01G0025190, Dexi8A01G0006150, Dexi1B01G0001140,
Dexi3B01G0009040, Dexi7B01G0004370, Dexi2A01G0020210, Dexi5B01G0033970, Dexi7B01G0001250, Dexi3A01G0006870, Dexi3A01G0008200, Dexi9B01G0012600, Dexi9A01G0015980, Dexi5A01G0035810, Dexi2B01G0034830, Dexi9B01G0027830, Dexi9A01G0049740, Dexi9A01G0041910, Dexi2A01G0016900, Dexi1B01G0023050, Dexi9B01G0044090, Dexi5A01G0034190, Dexi9B01G0002300, Dexi6B01G0004750, Dexi7B01G0003570, Dexi6A01G0009460, Dexi5A01G0035830, DexiUA01G0013130, Dexi9A01G0001720,
Dexi8A01G0007750, Dexi2A01G0020190, Dexi5B01G0014120, DexiUA01G0005460, Dexi8B01G0014690, Dexi5B01G0005170, Dexi7B01G0009200, Dexi9B01G0028210, Dexi3B01G0026260, Dexi9B01G0020550, Dexi8A01G0010150, Dexi9A01G0023090, Dexi1A01G0001230, Dexi6B01G0001680, Dexi7B01G0024100, Dexi1A01G0008370, Dexi3B01G0024150, Dexi4B01G0012900, Dexi9B01G0039610, Dexi9A01G0026970, Dexi3B01G0024720, Dexi9A01G0014930, Dexi7B01G0014230, DexiUA01G0002130, Dexi4B01G0015350,
Dexi3A01G0006060, Dexi2A01G0015550, Dexi5B01G0035470, Dexi7B01G0000420, Dexi1B01G0015530, Dexi9B01G0014510, Dexi5B01G0011050, Dexi2A01G0013740, Dexi2B01G0013260, Dexi2A01G0036160, Dexi1B01G0011970, Dexi6B01G0011090, Dexi5A01G0029870, Dexi8A01G0009160, Dexi6A01G0010500, Dexi7B01G0009260, Dexi7A01G0011490, Dexi8B01G0001410, Dexi5A01G0035470, Dexi9A01G0026990, Dexi8A01G0016420, Dexi9A01G0033720, Dexi4B01G0009460, Dexi1A01G0009990, Dexi2B01G0016950,
Dexi4B01G0013280, Dexi7B01G0017610, Dexi3A01G0014530, Dexi5A01G0032960, Dexi6A01G0011950, Dexi9A01G0008450, Dexi4A01G0015320, Dexi7A01G0001540, Dexi3B01G0020690, Dexi2A01G0029960, Dexi5A01G0036400, Dexi6A01G0013680, Dexi9A01G0023930, Dexi1A01G0022770, Dexi9A01G0004970, Dexi2B01G0025470, Dexi6B01G0018460, Dexi1B01G0015020, Dexi7A01G0014760, DexiUA01G0020110, Dexi3B01G0037820, Dexi2A01G0009880, Dexi7A01G0024280, Dexi5B01G0035800, DexiUA01G0004700,
Dexi5A01G0029380, Dexi3A01G0006840, Dexi9A01G0025210, Dexi7A01G0011730, Dexi1A01G0012120, Dexi3A01G0022390, Dexi7B01G0007200, Dexi8B01G0009100, Dexi7A01G0005320, Dexi5A01G0013240, Dexi9A01G0033260, Dexi1B01G0017710, Dexi5B01G0025030, Dexi3B01G0028180, Dexi9A01G0017440, Dexi6B01G0006790, Dexi6A01G0012440, Dexi3B01G0008250, Dexi1B01G0027350, Dexi2B01G0019940, Dexi3A01G0027240, Dexi4B01G0013350, Dexi7B01G0024800, Dexi5B01G0030260, Dexi5B01G0034320,
Dexi3B01G0008280, Dexi8A01G0000390, Dexi7B01G0009270, Dexi6A01G0009960, Dexi1A01G0012060, Dexi4A01G0013280, Dexi2B01G0009180, Dexi3B01G0013380, Dexi9A01G0042930, DexiUA01G0023080, Dexi6A01G0009280, Dexi5A01G0034390, Dexi1B01G0000370, Dexi7A01G0009030, Dexi9A01G0017460, Dexi9B01G0022320, Dexi5B01G0036770, Dexi8B01G0008240, Dexi3B01G0025880, Dexi5B01G0034330, Dexi1B01G0026010, Dexi9B01G0010420, Dexi7B01G0013910, Dexi9B01G0004720, Dexi3B01G0008240,
Dexi7B01G0002170, Dexi7A01G0010850, Dexi8A01G0009340, Dexi8A01G0003070, Dexi9B01G0037610, Dexi9B01G0039320, Dexi1A01G0012090, Dexi3A01G0011300, DexiUA01G0011370, Dexi9A01G0040390, Dexi3B01G0005330, Dexi7A01G0008510, Dexi2B01G0010190, Dexi2A01G0018010, Dexi5A01G0010300, Dexi1B01G0000400, Dexi6A01G0016760, Dexi4B01G0023740, Dexi9B01G0045980, Dexi8B01G0005280, Dexi9A01G0021860, Dexi5B01G0033200, Dexi4A01G0009130, Dexi3A01G0027340, Dexi6B01G0011940,
Dexi9B01G0034620, Dexi2B01G0013270, Dexi5A01G0019520, Dexi3A01G0005330, Dexi2A01G0031340, DexiUA01G0027840, Dexi4A01G0001410, Dexi1B01G0022230, Dexi6A01G0002390, Dexi2A01G0019170, Dexi3B01G0015420, Dexi4B01G0015290, Dexi4B01G0001720, Dexi5A01G0001230, Dexi3A01G0015620, DexiUA01G0013010, Dexi3B01G0022910, Dexi3B01G0037210, Dexi5A01G0014990, Dexi1B01G0022700, Dexi9B01G0014540, Dexi1B01G0011920, Dexi9B01G0002690, Dexi8A01G0007980, DexiUA01G0015330,
DexiUA01G0024520, Dexi5A01G0016950, Dexi9A01G0002970, Dexi2B01G0000360, Dexi7A01G0010860, Dexi2B01G0012090, Dexi2A01G0013430, Dexi7B01G0019280, Dexi3A01G0002050, Dexi2A01G0031400, Dexi6A01G0010480, Dexi5B01G0017410, Dexi9A01G0040530, Dexi3A01G0030970, Dexi3B01G0006870, Dexi2A01G0022490, Dexi3B01G0031920, Dexi7A01G0008430, Dexi9B01G0017170, Dexi6B01G0008420, Dexi9A01G0012470, Dexi2A01G0020480, Dexi3B01G0012830, Dexi9A01G0034340, DexiUA01G0020140,
Dexi2B01G0017950, Dexi2B01G0030260, Dexi1A01G0024160, Dexi7A01G0021220, Dexi6A01G0001490, Dexi9B01G0041050, Dexi5B01G0024830, Dexi7A01G0008370, Dexi5A01G0024770, Dexi4B01G0004810, Dexi6B01G0000270, Dexi9B01G0046490, Dexi9A01G0001160, Dexi7A01G0002290, Dexi2B01G0030180, Dexi9A01G0030250, DexiUA01G0027100, Dexi1B01G0025130, Dexi7A01G0003550, Dexi5A01G0024620, Dexi7A01G0000810, Dexi5B01G0029570, Dexi9B01G0013460, Dexi2B01G0015260, Dexi3B01G0009720,
Dexi1A01G0027760, Dexi5A01G0016550, Dexi9B01G0026010, Dexi3B01G0025630, Dexi9B01G0022340, Dexi9A01G0008600, Dexi5B01G0016690, Dexi4B01G0013360, Dexi9B01G0040640, Dexi2B01G0035680, Dexi6A01G0016180, Dexi4B01G0011080, Dexi1B01G0016080, Dexi8A01G0007740, Dexi3B01G0031960, Dexi3A01G0013010, Dexi5B01G0002340, Dexi5B01G0028280, Dexi2B01G0007320, Dexi2B01G0028900, Dexi5A01G0034070, Dexi9A01G0025350, Dexi3A01G0006430, Dexi1A01G0028190, Dexi2A01G0020290,
Dexi4A01G0015660, Dexi6B01G0009580, Dexi3B01G0015360, Dexi9B01G0043530, Dexi3A01G0030530, Dexi9A01G0042440, Dexi9B01G0025750, Dexi5A01G0017750, Dexi9B01G0028860, Dexi3A01G0012980, Dexi1B01G0031090, Dexi9B01G0032270, Dexi9A01G0003020, Dexi3B01G0004800, Dexi4A01G0012840, Dexi9B01G0042400, Dexi1A01G0014480, Dexi1B01G0027290, Dexi1A01G0007920, Dexi3B01G0028300, Dexi5B01G0033960, Dexi9A01G0019540, Dexi9A01G0028190, Dexi8B01G0005040, Dexi7B01G0010860,
Dexi9B01G0025730, Dexi3A01G0031000, Dexi9A01G0033760, DexiUA01G0027850, Dexi9B01G0039910, Dexi2B01G0016940, Dexi3B01G0004820, Dexi9A01G0044620, Dexi7B01G0019070, Dexi9A01G0044780, Dexi7B01G0002480, Dexi4A01G0010260, Dexi8A01G0002100, Dexi5A01G0021660, Dexi4A01G0015210, Dexi5B01G0035810, Dexi5B01G0018200, Dexi4B01G0016510, Dexi6A01G0014280, Dexi6A01G0002040, Dexi3B01G0008270, Dexi3B01G0027480, Dexi5B01G0004250, Dexi8A01G0006140, Dexi4B01G0017720,
DexiUA01G0002100, Dexi5A01G0021740, Dexi4A01G0023480, DexiUA01G0016400, Dexi2A01G0015540, Dexi8B01G0009090, Dexi5B01G0035780, Dexi2B01G0030250, Dexi9B01G0047790, Dexi9B01G0023980, Dexi8B01G0012580, Dexi6B01G0014990, Dexi2A01G0020160, Dexi1A01G0000980, Dexi5B01G0028520, Dexi7B01G0019420, Dexi5A01G0027750, Dexi9B01G0042310, Dexi5B01G0008560

Solute transport > channels (298):
Dexi1A01G0001330, Dexi1A01G0010230, Dexi1A01G0010700, Dexi1A01G0011120, Dexi1A01G0011130, Dexi1A01G0016570, Dexi1A01G0020370, Dexi1A01G0020960, Dexi1A01G0021010, Dexi1A01G0022790, Dexi1A01G0022860, Dexi1A01G0023110, Dexi1A01G0023320, Dexi1A01G0026360, Dexi1A01G0027830, Dexi1A01G0029290, Dexi1A01G0029660, Dexi1A01G0029760, Dexi1A01G0031940, Dexi1B01G0001320, Dexi1B01G0009670, Dexi1B01G0010520, Dexi1B01G0015500, Dexi1B01G0019040, Dexi1B01G0019340,
Dexi1B01G0019560, Dexi1B01G0019610, Dexi1B01G0021210, Dexi1B01G0021640, Dexi1B01G0021700, Dexi1B01G0022090, Dexi1B01G0022320, Dexi1B01G0025180, Dexi1B01G0026170, Dexi1B01G0027700, Dexi1B01G0028530, Dexi1B01G0028610, Dexi1B01G0030950, Dexi2A01G0000210, Dexi2A01G0003020, Dexi2A01G0004270, Dexi2A01G0011270, Dexi2A01G0011280, Dexi2A01G0013840, Dexi2A01G0014530, Dexi2A01G0018130, Dexi2A01G0018140, Dexi2A01G0018150, Dexi2A01G0018160, Dexi2A01G0018740,
Dexi2A01G0021480, Dexi2A01G0024590, Dexi2A01G0025850, Dexi2A01G0028360, Dexi2B01G0000180, Dexi2B01G0002790, Dexi2B01G0004030, Dexi2B01G0010620, Dexi2B01G0010630, Dexi2B01G0013530, Dexi2B01G0017040, Dexi2B01G0017050, Dexi2B01G0017060, Dexi2B01G0017540, Dexi2B01G0023300, Dexi2B01G0024470, Dexi2B01G0027180, Dexi3A01G0001250, Dexi3A01G0007040, Dexi3A01G0007310, Dexi3A01G0007770, Dexi3A01G0014500, Dexi3A01G0015240, Dexi3A01G0021310, Dexi3A01G0023080,
Dexi3A01G0024430, Dexi3A01G0028390, Dexi3A01G0032650, Dexi3B01G0000650, Dexi3B01G0001370, Dexi3B01G0007000, Dexi3B01G0007250, Dexi3B01G0007750, Dexi3B01G0014690, Dexi3B01G0015480, Dexi3B01G0015490, Dexi3B01G0020170, Dexi3B01G0021880, Dexi3B01G0023800, Dexi3B01G0025100, Dexi3B01G0029310, Dexi3B01G0034170, Dexi4A01G0006560, Dexi4A01G0006590, Dexi4A01G0007360, Dexi4A01G0008390, Dexi4A01G0009090, Dexi4A01G0010180, Dexi4A01G0011010, Dexi4A01G0013210,
Dexi4A01G0013820, Dexi4A01G0013980, Dexi4A01G0014310, Dexi4A01G0017120, Dexi4A01G0019170, Dexi4A01G0020060, Dexi4A01G0020970, Dexi4A01G0020980, Dexi4B01G0004230, Dexi4B01G0006890, Dexi4B01G0006900, Dexi4B01G0007690, Dexi4B01G0008750, Dexi4B01G0008760, Dexi4B01G0009450, Dexi4B01G0010520, Dexi4B01G0011290, Dexi4B01G0013270, Dexi4B01G0013860, Dexi4B01G0014010, Dexi4B01G0014300, Dexi4B01G0016860, Dexi4B01G0018650, Dexi4B01G0019570, Dexi4B01G0020400,
Dexi4B01G0020410, Dexi5A01G0000060, Dexi5A01G0000710, Dexi5A01G0000720, Dexi5A01G0000970, Dexi5A01G0001400, Dexi5A01G0002690, Dexi5A01G0016260, Dexi5A01G0020750, Dexi5A01G0021770, Dexi5A01G0022470, Dexi5A01G0023260, Dexi5A01G0024260, Dexi5A01G0024720, Dexi5A01G0025270, Dexi5A01G0027390, Dexi5A01G0028300, Dexi5A01G0028310, Dexi5A01G0029050, Dexi5A01G0030590, Dexi5A01G0031500, Dexi5A01G0033600, Dexi5A01G0033660, Dexi5A01G0033680, Dexi5A01G0035510,
Dexi5A01G0036090, Dexi5A01G0038920, Dexi5B01G0000050, Dexi5B01G0000690, Dexi5B01G0000700, Dexi5B01G0001050, Dexi5B01G0002740, Dexi5B01G0016490, Dexi5B01G0020840, Dexi5B01G0022700, Dexi5B01G0024490, Dexi5B01G0025510, Dexi5B01G0027580, Dexi5B01G0028560, Dexi5B01G0028570, Dexi5B01G0029290, Dexi5B01G0030900, Dexi5B01G0031730, Dexi5B01G0031740, Dexi5B01G0033830, Dexi5B01G0033850, Dexi5B01G0036050, Dexi5B01G0038650, Dexi6A01G0002660, Dexi6A01G0003720,
Dexi6A01G0003730, Dexi6A01G0003860, Dexi6A01G0003880, Dexi6A01G0003890, Dexi6A01G0005640, Dexi6A01G0010430, Dexi6A01G0020020, Dexi6B01G0002570, Dexi6B01G0003500, Dexi6B01G0003510, Dexi6B01G0003630, Dexi6B01G0003640, Dexi6B01G0003650, Dexi6B01G0005260, Dexi6B01G0008040, Dexi6B01G0019080, Dexi7A01G0006160, Dexi7A01G0006180, Dexi7A01G0006600, Dexi7A01G0007590, Dexi7A01G0011610, Dexi7A01G0011740, Dexi7A01G0012900, Dexi7A01G0014630, Dexi7A01G0015330,
Dexi7A01G0015430, Dexi7A01G0015800, Dexi7A01G0016250, Dexi7A01G0016480, Dexi7A01G0016860, Dexi7A01G0020720, Dexi7B01G0000470, Dexi7B01G0007060, Dexi7B01G0007080, Dexi7B01G0007540, Dexi7B01G0008540, Dexi7B01G0012330, Dexi7B01G0012430, Dexi7B01G0013690, Dexi7B01G0015510, Dexi7B01G0015520, Dexi7B01G0016080, Dexi7B01G0016170, Dexi7B01G0016500, Dexi7B01G0016880, Dexi7B01G0017060, Dexi7B01G0017320, Dexi7B01G0021430, Dexi8A01G0001280, Dexi8A01G0001290,
Dexi8A01G0005180, Dexi8A01G0008080, Dexi8A01G0009910, Dexi8A01G0012830, Dexi8B01G0001210, Dexi8B01G0004340, Dexi8B01G0006990, Dexi8B01G0008850, Dexi8B01G0011540, Dexi9A01G0001460, Dexi9A01G0001790, Dexi9A01G0008110, Dexi9A01G0008540, Dexi9A01G0008830, Dexi9A01G0009260, Dexi9A01G0010520, Dexi9A01G0013110, Dexi9A01G0013640, Dexi9A01G0015300, Dexi9A01G0018410, Dexi9A01G0019130, Dexi9A01G0019600, Dexi9A01G0020350, Dexi9A01G0027710, Dexi9A01G0028520,
Dexi9A01G0029890, Dexi9A01G0031490, Dexi9A01G0032710, Dexi9A01G0037380, Dexi9A01G0042360, Dexi9A01G0046660, Dexi9A01G0047160, Dexi9A01G0047810, Dexi9A01G0049690, Dexi9B01G0001370, Dexi9B01G0001710, Dexi9B01G0001720, Dexi9B01G0007660, Dexi9B01G0008120, Dexi9B01G0008430, Dexi9B01G0008890, Dexi9B01G0010070, Dexi9B01G0013210, Dexi9B01G0015340, Dexi9B01G0017900, Dexi9B01G0018640, Dexi9B01G0019890, Dexi9B01G0026630, Dexi9B01G0027400, Dexi9B01G0028770,
Dexi9B01G0030340, Dexi9B01G0031480, Dexi9B01G0036170, Dexi9B01G0041480, Dexi9B01G0045690, Dexi9B01G0045970, Dexi9B01G0046560, Dexi9B01G0047150, Dexi9B01G0047170, Dexi9B01G0049220, DexiUA01G0008380, DexiUA01G0009420, DexiUA01G0011800, DexiUA01G0016670, DexiUA01G0020200, DexiUA01G0022380, DexiUA01G0022660, DexiUA01G0023240, DexiUA01G0024100, DexiUA01G0024740, DexiUA01G0025010, DexiUA01G0025400, DexiUA01G0027030

Solute transport > porins (25):
- Dexi5B01G0025400
- Dexi9B01G0024720
- Dexi1B01G0031550
- Dexi3B01G0005920
- Dexi3A01G0005920
- DexiUA01G0006600
- Dexi9A01G0047830
- Dexi5A01G0018540
- Dexi9B01G0000500
- Dexi9B01G0047170
- Dexi3A01G0017890
- Dexi9B01G0049090
- Dexi3B01G0018300
- Dexi1A01G0020030
- Dexi9A01G0000570
- Dexi5B01G0018820
- Dexi2B01G0014830
- Dexi1B01G0018750
- Dexi5A01G0025160
- Dexi2A01G0019110
- Dexi2A01G0015840
- Dexi9A01G0043880
- Dexi9A01G0049560
- Dexi1A01G0032400
- Dexi9B01G0043120
